A KEGG organism pathway
Organism: Beggiatoa leptomitoformis (Prokaryotes > Bacteria > other Gammaproteobacteria > Beggiatoa)
Projected from a reference pathway through KEGG orthologs, so not all of it need apply to this organism.

Reactions
  2-Chloroethanol => Chloroacetaldehyde. 2-Chloroethanol + 2 Ferricytochrome c <=> Chloroacetaldehyde + 2 Ferrocytochrome c + 2 H+ (R05285, EC 1.1.2.8). Catalysed by alcohol dehydrogenase (cytochrome c): AL038_04345, AL038_06915.
  Acetylene => Ethylene. Acetylene + Reduced ferredoxin + 2 H+ + ATP + H2O <=> Ethylene + Oxidized ferredoxin + ADP + Orthophosphate (R05496, EC 1.18.6.1). Catalysed by nitrogenase molybdenum-iron protein alpha chain: nifD (AL038_03760); nitrogenase iron protein NifH: nifH (AL038_03755); nitrogenase molybdenum-iron protein beta chain: nifK (AL038_03765).

The pathway described above: Chloroalkane and chloroalkene degradation - Beggiatoa leptomitoformis
KEGG pathway blep00625
Class: Metabolism > Xenobiotics biodegradation and metabolism
